Riboflavin biosynthesis in Kibdelosporangium phytohabitans

Class: Cofactor biosynthesis. Proteins placed by automatic annotation (unreviewed entries).

Sub-pathway: 2-hydroxy-3-oxobutyl phosphate from D-ribulose 5-phosphate
Step 1 of 1: 3,4-dihydroxy-2-butanone-4-phosphate synthase (EC 4.1.99.12); GTP cyclohydrolase II (EC 3.5.4.25). Genes: ribBA (AOZ06_36520, A0A0N9I214)
  D-ribulose 5-phosphate = (2S)-2-hydroxy-3-oxobutyl phosphate + formate + H(+) [RHEA:18457]
  GTP + 4 H2O = 2,5-diamino-6-hydroxy-4-(5-phosphoribosylamino)-pyrimidine + formate + 2 phosphate + 3 H(+) [RHEA:23704]

Sub-pathway: 5-amino-6-(D-ribitylamino)uracil from GTP
Step 1 of 4: GTP cyclohydrolase II (EC 3.5.4.25). Genes: ribA (AOZ06_34305, A0A0N9I6G6), AOZ06_24650 (A0A0N9II19)
  GTP + 4 H2O = 2,5-diamino-6-hydroxy-4-(5-phosphoribosylamino)-pyrimidine + formate + 2 phosphate + 3 H(+) [RHEA:23704]
Step 2 of 4: diaminohydroxyphosphoribosylaminopyrimidine deaminase (EC 3.5.4.26); 5-amino-6-(5-phosphoribosylamino)uracil reductase (EC 1.1.1.193). Genes: AOZ06_15690 (A0A0N9I499)
  2,5-diamino-6-hydroxy-4-(5-phosphoribosylamino)-pyrimidine + H2O + H(+) = 5-amino-6-(5-phospho-D-ribosylamino)uracil + NH4(+) [RHEA:21868]
  5-amino-6-(5-phospho-D-ribitylamino)uracil + NADP(+) = 5-amino-6-(5-phospho-D-ribosylamino)uracil + NADPH + H(+) [RHEA:17845]

Sub-pathway: riboflavin from 2-hydroxy-3-oxobutyl phosphate and 5-amino-6-(D-ribitylamino)uracil
Step 1 of 2: 6,7-dimethyl-8-ribityllumazine synthase (EC 2.5.1.78). Genes: ribH (AOZ06_36515, A0A0N9IAL8)
  (2S)-2-hydroxy-3-oxobutyl phosphate + 5-amino-6-(D-ribitylamino)uracil = 6,7-dimethyl-8-(1-D-ribityl)lumazine + phosphate + 2 H2O + H(+) [RHEA:26152]
